Oxidative phosphorylation in Flexivirga caeni

Class: Energy metabolism. Proteins placed by automatic annotation (unreviewed entries).

Member: cytochrome-c oxidase (EC 7.1.1.9). Genes: ctaD (EFY87_05420, A0A3M9MGS4)
  4 Fe(II)-[cytochrome c] + O2 + 8 H(+)(in) = 4 Fe(III)-[cytochrome c] + 2 H2O + 4 H(+)(out) [RHEA:11436]
